A KEGG organism pathway
Organism: Candida tropicalis (Eukaryotes > Fungi > Ascomycetes > Pichiomycetes)
Projected from a reference pathway through KEGG orthologs, so not all of it need apply to this organism.

## Reaction sequence 1
Step 1: 1-Phosphatidyl-D-myo-inositol => (GlcNAc)1 (Ino-P)1. UDP-N-acetyl-D-glucosamine + 1-Phosphatidyl-D-myo-inositol <=> UDP + G00143 (R05916, EC 2.4.1.198). Catalysed by phosphatidylinositol N-acetylglucosaminyltransferase subunit A: CTRG_00367; phosphatidylinositol N-acetylglucosaminyltransferase subunit H: CTRG_00942; phosphatidylinositol N-acetylglucosaminyltransferase subunit C: CTRG_00412; phosphatidylinositol N-acetylglucosaminyltransferase subunit Q: CTRG_02353; phosphatidylinositol N-acetylglucosaminyltransferase subunit P: CTRG_01480; dolichol phosphate-mannose biosynthesis regulatory protein: CTRG_02998.
Step 2: (GlcNAc)1 (Ino-P)1 => (GlcN)1 (Ino-P)1. G00143 + H2O <=> G00144 + Acetate (R05917, EC 3.5.1.89). Catalysed by N-acetylglucosaminylphosphatidylinositol deacetylase: CTRG_03326.
Step 3: (GlcN)1 (Ino-P)1 => (GlcN)1 (Ino(acyl)-P)1. G00144 + Palmitoyl-CoA <=> G00145 + CoA (R05918, EC 2.3.-.-). Catalysed by glucosaminylphosphatidylinositol acyltransferase: CTRG_01534.
Step 4: (GlcN)1 (Ino(acyl)-P)1 => (GlcN)1 (Ino(acyl)-P)1 (Man)1. Dolichyl phosphate D-mannose + G00145 <=> Dolichyl phosphate + G00146 (R05919, EC 2.4.1.-). Catalysed by GPI mannosyltransferase 1 subunit M: CTRG_00131.
Step 5: (GlcN)1 (Ino(acyl)-P)1 (Man)1 <=> (GlcN)1 (Ino(acyl)-P)1 (Man)2. G00146 + Dolichyl phosphate D-mannose <=> G13128 + Dolichyl phosphate (R12350, EC 2.4.1.-). Catalysed by GPI mannosyltransferase 2: CTRG_04730.
Step 6: (GlcN)1 (Ino(acyl)-P)1 (Man)2 <=> (GlcN)1 (Ino(acyl)-P)1 (Man)2 (EtN)1 (P)1. G13128 + Phosphatidylethanolamine <=> G00148 + 1,2-Diacyl-sn-glycerol (R12351, EC 2.7.-.-). Catalysed by GPI ethanolamine phosphate transferase 1: CTRG_03499.
Step 7: (GlcN)1 (Ino(acyl)-P)1 (Man)2 (EtN)1 (P)1 => (GlcN)1 (Ino(acyl)-P)1 (Man)3 (EtN)1 (P)1. Dolichyl phosphate D-mannose + G00148 <=> Dolichyl phosphate + G00149 (R05922, EC 2.4.1.-). Catalysed by GPI mannosyltransferase 3: CTRG_06112.
Step 8: (GlcN)1 (Ino(acyl)-P)1 (Man)3 (EtN)1 (P)1 => (GlcN)1 (Ino(acyl)-P)1 (Man)3 (EtN)2 (P)2. Phosphatidylethanolamine + G00149 <=> 1,2-Diacyl-sn-glycerol + G13044 (R08107, EC 2.7.-.-). Catalysed by GPI ethanolamine phosphate transferase 2/3 subunit F: CTRG_00151; GPI ethanolamine phosphate transferase 3 subunit O: CTRG_01441.
Step 9: (GlcN)1 (Ino(acyl)-P)1 (Man)3 (EtN)2 (P)2 => (GlcN)1 (Ino(acyl)-P)1 (Man)3 (EtN)3 (P)3. Phosphatidylethanolamine + G13044 <=> 1,2-Diacyl-sn-glycerol + G13152 (R12702, EC 2.7.-.-). Catalysed by GPI ethanolamine phosphate transferase 2/3 subunit F: CTRG_00151; ethanolamine phosphate transferase 2 subunit G: CTRG_04502.

## Reaction sequence 2 (genes listed for only part of it)
Step 1: C22970 => C22971. C22970 + H2O <=> C22971 + Hexadecanoic acid (R13398, EC 3.-.-.-). Catalysed by GPI inositol-deacylase: CTRG_04738.
Step 2: C22971 => C22963. C22971 + H2O <=> C22963 + Ethanolamine phosphate (R13399, EC 3.1.-.-). Catalysed by ethanolamine phosphate phosphodiesterase: CTRG_03740, CTRG_06127.
Step 3: C22963 => C22964. C22963 + H2O <=> C22964 + Unsaturated fatty acid (R13394, EC 3.1.1.-). Catalysed by post-GPI attachment to proteins factor 3: CTRG_05439, CTRG_05442, CTRG_05526.
Step 4: C22964 => C22965. Reaction R13396. No gene is listed for this step.

## Further reactions
- Dolichyl phosphate D-mannose + (GlcN)1 (Ino(acyl)-P)1 (Man)3 (EtN)1 (P)1 => (GlcN)1 (Ino(acyl)-P)1 (Man)4 (EtN)1 (P)1. Dolichyl phosphate D-mannose + G00149 <=> Dolichyl phosphate + G00140 (R07129, EC 2.4.1.-). Catalysed by GPI mannosyltransferase 4: CTRG_01318.
- (GlcN)1 (Ino(acyl)-P)1 (Man)4 (EtN)1 (P)1 + Phosphatidylethanolamine => (GlcN)1 (Ino(acyl)-P)1 (Man)4 (EtN)2 (P)2. Phosphatidylethanolamine + G00140 <=> 1,2-Diacyl-sn-glycerol + G00141 (R05923, EC 2.7.-.-). Catalysed by GPI ethanolamine phosphate transferase 2/3 subunit F: CTRG_00151; GPI ethanolamine phosphate transferase 3 subunit O: CTRG_01441.
- (GlcN)1 (Ino(acyl)-P)1 (Man)4 (EtN)2 (P)2 + Phosphatidylethanolamine => (GlcN)1 (Ino(acyl)-P)1 (Man)4 (EtN)3 (P)3. Phosphatidylethanolamine + G00141 <=> 1,2-Diacyl-sn-glycerol + G00151 (R05924, EC 2.7.-.-). Catalysed by GPI ethanolamine phosphate transferase 2/3 subunit F: CTRG_00151; ethanolamine phosphate transferase 2 subunit G: CTRG_04502.
- C22972 => Hexadecanoic acid + C22966. C22972 + H2O <=> C22966 + Hexadecanoic acid (R12687, EC 3.-.-.-). Catalysed by GPI inositol-deacylase: CTRG_04738.

## Other genes on the map
- CTRG_04157: GPI-anchor transamidase precursor [K05290]
- CTRG_00428: hypothetical protein [K05292]
- CTRG_05556: hypothetical protein [K05293]

This pathway is Glycosylphosphatidylinositol (GPI)-anchor biosynthesis - Candida tropicalis.
KEGG pathway ctp00563
Class: Metabolism > Glycan biosynthesis and metabolism

Cell surface proteins can be attached to the cell membrane via the glycolipid structure called glycosylphosphatidylinositol (GPI) anchor. Hundreds of GPI-anchored proteins have been identified in many eukaryotes ranging from protozoa and fungi to mammals. All protein-linked GPI anchors share a common core structure, characterized by the substructure Man (a1-4) GlcN (a1-6) myo-inositol-1P-lipid. Biosynthesis of GPI anchors proceeds in three stages: (i) preassembly of a GPI precursor in the ER membrane, (ii) attachment of the GPI to the C-terminus of a newly synthesized protein in the lumen of the ER, and (iii) lipid remodeling and/or carbohydrate side-chain modifications in the ER and the Golgi. Defects of GPI anchor biosynthesis gene result in a genetic disorder, paroxysmal nocturnal hemoglobinuria.
